# Propanoate metabolism - Austrofundulus limnaeus (annual killifish)
KEGG pathway alim00640
Organism: Austrofundulus limnaeus (annual killifish) (Eukaryotes > Animals > Fishes > other Teleostei)
Genes are placed on KEGG's reference pathway by orthology. The organism may not use every step.
Class: Metabolism > Carbohydrate metabolism

[Propanoyl-CoA metabolism, propanoyl-CoA => succinyl-CoA (module M00741, complete in this genome)]
Step 1: Propanoyl-CoA => (S)-Methylmalonyl-CoA. ATP + Propanoyl-CoA + HCO3- <=> ADP + Orthophosphate + (S)-Methylmalonyl-CoA (R01859, EC 6.4.1.3). Catalysed by propionyl-CoA carboxylase alpha subunit: 106511022, pcca (106513786); propionyl-CoA carboxylase beta subunit: pccb (106525538).
Step 2: (S)-Methylmalonyl-CoA <=> (R)-Methylmalonyl-CoA. (R)-Methylmalonyl-CoA <=> (S)-Methylmalonyl-CoA (R02765, EC 5.1.99.1). Catalysed by methylmalonyl-CoA/ethylmalonyl-CoA epimerase: mcee (106534832).
Step 3: (R)-Methylmalonyl-CoA <=> Succinyl-CoA (R00833, EC 5.4.99.2). Catalysed by methylmalonyl-CoA mutase: mmut (106525740).

[Malonate semialdehyde pathway, propanoyl-CoA => acetyl-CoA (module M00013, partly present)]
Step 1: Propanoyl-CoA <=> Propenoyl-CoA. Electron-transferring flavoprotein + Propanoyl-CoA <=> Reduced electron-transferring flavoprotein + Propenoyl-CoA (R04432, EC 1.3.8.1). Catalysed by butyryl-CoA dehydrogenase: acads (106526092). Alternatively: Propanoyl-CoA + Oxygen <=> Propenoyl-CoA + Hydrogen peroxide (R12356, EC 1.3.3.6). Catalysed by acyl-CoA oxidase: acox1 (106518764), acox3 (106535206).
Step 2: Propenoyl-CoA <=> 3-Hydroxypropionyl-CoA. 3-Hydroxypropionyl-CoA <=> Propenoyl-CoA + H2O (R03045, EC 4.2.1.17). Catalysed by enoyl-CoA hydratase: echs1 (106522436); enoyl-CoA hydratase / 3-hydroxyacyl-CoA dehydrogenase / 3,2-trans-enoyl-CoA isomerase: ehhadh (106523328); enoyl-CoA hydratase / long-chain 3-hydroxyacyl-CoA dehydrogenase: hadhab (106529789).
Step 3: 3-Hydroxypropionyl-CoA => 3-Hydroxypropanoate. 3-Hydroxypropanoate + CoA <=> 3-Hydroxypropionyl-CoA + H2O (R03158, EC 3.1.2.4). Catalysed by 3-hydroxyisobutyryl-CoA hydrolase: hibch (106530553).
Step 4: 3-Hydroxypropanoate <=> 3-Oxopropanoate. Reaction R01608. No gene is listed for this step.
Step 5: 3-Oxopropanoate => Acetyl-CoA. 3-Oxopropanoate + CoA + NAD+ <=> Acetyl-CoA + CO2 + NADH + H+ (R00705, EC 1.2.1.18, 1.2.1.27). Catalysed by malonate-semialdehyde dehydrogenase (acetylating) / methylmalonate-semialdehyde dehydrogenase: aldh6a1 (106518566). Alternatively: 3-Oxopropanoate + CoA + NADP+ <=> Acetyl-CoA + CO2 + NADPH + H+ (R00706, EC 1.2.1.18). Catalysed by malonate-semialdehyde dehydrogenase (acetylating) / methylmalonate-semialdehyde dehydrogenase: aldh6a1.

[Further reactions]
- Propanoyl-CoA <=> Propionyladenylate. Propionyladenylate + CoA <=> AMP + Propanoyl-CoA (R00926, EC 6.2.1.1, 6.2.1.17). Catalysed by acetyl-CoA synthetase: 106516928, acss2l (106525793), acss2 (106533689), acss1 (106533940); propionyl-CoA synthetase: acss3 (106521279).
- Propionyladenylate <=> Propanoate. ATP + Propanoate <=> Diphosphate + Propionyladenylate (R01354, EC 6.2.1.1, 6.2.1.17). Catalysed by acetyl-CoA synthetase: 106516928, acss2l, acss2, acss1; propionyl-CoA synthetase: acss3.
- Thiamin diphosphate + 2-Oxobutanoate => 2-(alpha-Hydroxypropyl)thiamine diphosphate. 2-Oxobutanoate + Thiamin diphosphate <=> 2-(alpha-Hydroxypropyl)thiamine diphosphate + CO2 (R10996, EC 1.2.4.4). Catalysed by 2-oxoisovalerate dehydrogenase E1 component subunit alpha: bckdha (106529845); 2-oxoisovalerate dehydrogenase E1 component subunit beta: bckdhb (106533401).
- 2-(alpha-Hydroxypropyl)thiamine diphosphate + Enzyme N6-(lipoyl)lysine <=> Enzyme N6-(S-propyldihydrolipoyl)lysine + Thiamin diphosphate (R10997, EC 1.2.4.4). Catalysed by 2-oxoisovalerate dehydrogenase E1 component subunit alpha: bckdha; 2-oxoisovalerate dehydrogenase E1 component subunit beta: bckdhb.
- Enzyme N6-(S-propyldihydrolipoyl)lysine => Enzyme N6-(dihydrolipoyl)lysine + Propanoyl-CoA. Propanoyl-CoA + Enzyme N6-(dihydrolipoyl)lysine <=> CoA + Enzyme N6-(S-propyldihydrolipoyl)lysine (R10998, EC 2.3.1.168). Catalysed by 2-oxoisovalerate dehydrogenase E2 component (dihydrolipoyl transacylase): 106511388, 106511891, dbt (106519699).
- Enzyme N6-(dihydrolipoyl)lysine => Enzyme N6-(lipoyl)lysine. Enzyme N6-(dihydrolipoyl)lysine + NAD+ <=> Enzyme N6-(lipoyl)lysine + NADH + H+ (R07618, EC 1.8.1.4). Catalysed by dihydrolipoyl dehydrogenase: dld (106518269).
- beta-Alanine <=> 3-Oxopropanoate. beta-Alanine + 2-Oxoglutarate <=> 3-Oxopropanoate + L-Glutamate (R00908, EC 2.6.1.19). Catalysed by 4-aminobutyrate aminotransferase / (S)-3-amino-2-methylpropionate transaminase: abat (106526376).
- Acetyl-CoA => Malonyl-CoA. ATP + Acetyl-CoA + HCO3- <=> ADP + Orthophosphate + Malonyl-CoA (R00742, EC 6.4.1.2). Catalysed by acetyl-CoA carboxylase / biotin carboxylase 2: acacb (106521707); acetyl-CoA carboxylase / biotin carboxylase 1: acaca (106516451).
- Malonyl-CoA => Acetyl-CoA. Malonyl-CoA <=> Acetyl-CoA + CO2 (R00233, EC 4.1.1.9). Catalysed by malonyl-CoA decarboxylase: mlycd (106536912).
- (S)-Methylmalonyl-CoA => Propanoyl-CoA. (S)-Methylmalonyl-CoA <=> Propanoyl-CoA + CO2 (R00923, EC 4.1.1.-). Catalysed by ethylmalonyl-CoA/methylmalonyl-CoA decarboxylase: echdc1 (106536791).
- (S)-Methylmalonate semialdehyde => Propanoyl-CoA. (S)-Methylmalonate semialdehyde + CoA + NAD+ <=> Propanoyl-CoA + CO2 + NADH + H+ (R00935, EC 1.2.1.27). Catalysed by malonate-semialdehyde dehydrogenase (acetylating) / methylmalonate-semialdehyde dehydrogenase: aldh6a1.
- Succinate <=> Succinyl-CoA. GTP + Succinate + CoA <=> GDP + Orthophosphate + Succinyl-CoA (R00432, EC 6.2.1.4). Catalysed by succinyl-CoA synthetase alpha subunit: suclg1 (106517152); succinyl-CoA synthetase beta subunit: suclg2 (106518520), sucla2 (106527768).
- 2-Hydroxybutanoic acid <=> 2-Oxobutanoate. 2-Hydroxybutanoic acid + NAD+ <=> 2-Oxobutanoate + NADH + H+ (R01000, EC 1.1.1.27). Catalysed by L-lactate dehydrogenase: ldha (106515651), 106523632, ldhba (106528499).

[Modules complete in this genome]
- Propanoyl-CoA metabolism, propanoyl-CoA => succinyl-CoA (M00741)
